# Tropane, piperidine and pyridine alkaloid biosynthesis - Methanocalculus pumilus JCM 10627
KEGG pathway mpum00960
Organism: Methanocalculus pumilus JCM 10627
Projected from a reference pathway through KEGG orthologs, so not all of it need apply to this organism.
Only part of this genome's gene assignments is listed here.
Class: Metabolism > Biosynthesis of other secondary metabolites

## Reactions
- L-Phenylalanine <=> Phenylpyruvate. L-Phenylalanine + 2-Oxoglutarate <=> Phenylpyruvate + L-Glutamate (R00694, EC 2.6.1.9). Catalysed by histidinol-phosphate aminotransferase: hisC (JCM10627_17800).
